# Ribosome - Acidobacterium capsulatum
KEGG pathway aca03010
Organism: Acidobacterium capsulatum (Prokaryotes > Bacteria > Acidobacteriota > Acidobacterium)
The steps and any description are KEGG's general ones. This genome's genes are matched to them by orthology.
Class: Genetic Information Processing > Translation

## Genes
- rrs (ACP_3584): 16S ribosomal RNA [K01977]
- rrl (ACP_3610): 23S ribosomal RNA [K01980]
- rrf (ACP_3587): 5S ribosomal RNA [K01985]
- rpsA (ACP_2317): ribosomal protein S1 [K02945]
- rpsB (ACP_2946): ribosomal protein S2 [K02967]
- rpsC (ACP_1445): ribosomal protein S3 [K02982]
- rpsD (ACP_1424): ribosomal protein S4 [K02986]
- rpsE (ACP_1434): ribosomal protein S5 [K02988]
- rpsF (ACP_2066): ribosomal protein S6 [K02990]
- rpsG (ACP_1455): ribosomal protein S7 [K02992]
- rpsH (ACP_1437): ribosomal protein S8 [K02994]
- rpsI (ACP_2945): ribosomal protein S9 [K02996]
- rpsJ (ACP_1452): ribosomal protein S10 [K02946]
- rpsK (ACP_1425): ribosomal protein S11 [K02948]
- rpsL (ACP_1456): ribosomal protein S12 [K02950]
- rpsM (ACP_1426): ribosomal protein S13 [K02952]
- rpsN (ACP_1438): ribosomal protein S14 [K02954]
- rpsO (ACP_0148): ribosomal protein S15 [K02956]
- rpsP (ACP_2809): ribosomal protein S16 [K02959]
- rpsQ (ACP_1442): ribosomal protein S17 [K02961]
- rpsR (ACP_2065): ribosomal protein S18 [K02963]
- rpsS (ACP_1447): ribosomal protein S19 [K02965]
- rpsT (ACP_1707): ribosomal protein S20 [K02968]
- rpsU (ACP_2257): ribosomal protein S21 [K02970]
- rplA (ACP_2925): ribosomal protein L1 [K02863]
- rplB (ACP_1448): ribosomal protein L2 [K02886]
- rplC (ACP_1451): ribosomal protein L3 [K02906]
- rplD (ACP_1450): ribosomal protein L4 [K02926]
- rplE (ACP_1439): ribosomal protein L5 [K02931]
- rplF (ACP_1436): ribosomal protein L6 [K02933]
- rplI (ACP_2064): ribosomal protein L9 [K02939]
- rplJ (ACP_2926): ribosomal protein L10 [K02864]
- rplK (ACP_2924): ribosomal protein L11 [K02867]
- rplL (ACP_2927): ribosomal protein L7/L12 [K02935]
- rplM (ACP_2944): ribosomal protein L13 [K02871]
- rplN (ACP_1441): ribosomal protein L14 [K02874]
- rplO (ACP_1432): ribosomal protein L15 [K02876]
- rplP (ACP_1444): ribosomal protein L16 [K02878]
- rplQ (ACP_1422): ribosomal protein L17 [K02879]
- rplR (ACP_1435): ribosomal protein L18 [K02881]
- rplS (ACP_2803): ribosomal protein L19 [K02884]
- rplT (ACP_2248): ribosomal protein L20 [K02887]
- rplU (ACP_2747): ribosomal protein L21 [K02888]
- rplV (ACP_1446): ribosomal protein L22 [K02890]
- rplW (ACP_1449): ribosomal protein L23 [K02892]
- rplX (ACP_1440): ribosomal protein L24 [K02895]
- ACP_2068: ribosomal protein L25, Ctc-form [K02897]
- rpmA (ACP_2746): ribosomal protein L27 [K02899]
- rpmB (ACP_1801): ribosomal protein L28 [K02902]
- rpmC (ACP_1443): ribosomal protein L29 [K02904]
- rpmD (ACP_1433): ribosomal protein L30 [K02907]
- rpmE (ACP_3082): ribosomal protein L31 [K02909]
- rpmF (ACP_1926): ribosomal protein L32 [K02911]
- rpmG (ACP_2920): ribosomal protein L33 [K02913]
- rpmH (ACP_2121): ribosomal protein L34 [K02914]
- rpmI (ACP_2247): ribosomal protein L35 [K02916]
- rpmJ (ACP_1427): ribosomal protein L36 [K02919]
